Organism: Oryza glaberrima
Source: OglaberrimaCyc enzyme list, placed on PMN pathways by enzyme name (computationally predicted pathway/genome database)

Reaction steps:
1. 1-palmitoyl-2-linoleoyl-phosphatidylcholine + a reduced [NADPH-hemoprotein reductase] + dioxygen => 1-palmitoyl-2-vernoloyl-phosphatidylcholine + an oxidized [NADPH-hemoprotein reductase] + H2O (EC 1.14.14.M33)
   enzyme: linoleate epoxidase, encoded by ORGLA04G0086300, ORGLA10G0016800, ORGLA08G0024800, ORGLA08G0024900, ORGLA02G0006500, ORGLA01G0121200

Genes (6): ORGLA04G0086300, ORGLA10G0016800, ORGLA08G0024800, ORGLA08G0024900, ORGLA02G0006500, ORGLA01G0121200

Pathway name: vernolate biosynthesis II

Identifier: PWY-7634
Synonyms: vernolic acid biosynthesis II
Pathway class: Vernolate Biosynthesis
Linked pathways: a [glycerolipid]-linoleate -> linoleate biosynthesis I (plants)
Expected taxonomic range: Viridiplantae
Expected taxonomic range: Viridiplantae
References: PMID 8267615, 8489257, 11842164, 9572738

Summary (from the reference record of this pathway):
General Background Vernolate (vernolic acid) is an unusual fatty acid with an 18-carbon chain that contains a cis double bond at position 9 and an epoxy group at positions 12-13. This unusual fatty acid is found in high concentration (from 60 up to 75%) in seed oils of several Asteraceae genera, including Stokesia, Vernonia, and Crepis [PMID 7033990], as well as certain Euphorbiaceae species such as Euphorbia lagascae and Bernardia pulchella. Small amount of vernolate and related epoxy fatty acids are also found in Avena sativa (white oat) [PMID 18707115]. Epoxy fatty acids are valuable products and are widely used as plastisizers. The ability of the epoxy group to crosslink makes vernolate-containing oils useful in adhesives and coating materials such as paint. It can also be used as a precursor of monomeric components of nylon-11 and nylon-12. Several types of enzymes have been reported to catalyze the synthesis of vernolate from linoleate. In Crepis palaestina a fatty acid desaturase-like enzyme is responsible for the epoxidation (see vernolate biosynthesis I) [PMID 9572738]. In the plant Euphorbia lagascae two different enzymes have been described - a peroxygenase that can epoxidize free linoleate to generate vernolate [PMID 8267615, 21784965] (see vernolate biosynthesis III), and a cytochrome P450 enzyme (this pathway). About This Pathway The cytochrome P450 has been reported to act on linoleate bound to phosphatidylcholine [PMID 8489257] as well as on free linoleate [PMID 8267615]. A cDNA encoding the enzyme, CYP726A1, was isolated from Euphorbia lagascae and heterologously expressed in yeast, confirming its proposed activity [PMID 11842164]. Its epoxygenase activity was demonstrated in an in vitro enzyme assay with the labeled substrate sn-1-palmitoyl-sn-2-[1[14C]linoleoyl-phosphatidylcholine. The epoxygenase activity was also demonstrated in an in vivo assay of the transgenic yeast cells when the growth medium was supplied with either linoleate or α-linolenate [PMID 11842164].
